# Protein biosynthesis > ribosome biogenesis > large ribosomal subunit (LSU) > LSU proteome > component eL30

Organism: Chenopodium quinoa
Source: MapMan bin assignment (MapMan store resource 546)

Genes assigned to this bin (2):
- aur62020167-ra
- aur62001613-ra

Identifier: 17.1.2.1.33
Parent bin: Protein biosynthesis > ribosome biogenesis > large ribosomal subunit (LSU) > LSU proteome
